Organism: Caldicellulosiruptor saccharolyticus DSM 8903, genome GCF_000016545.1 (Clostridia); 4 of 7 orthologous groups of one pathway present.

- NrdD, Anaerobic ribonucleoside-triphosphate reductase (COG1328; EC 1.1.98.6): CSAC_RS03905 (WP_011916340.1, 695 aa)
- Dut, dUTP pyrophosphatase (dUTPase) (COG0756; EC 3.6.1.23): CSAC_RS09920 (WP_011917485.1, 146 aa)
- ThyX, Thymidylate synthase, FAD-dependent (COG1351; EC 2.1.1.148): CSAC_RS06915 (WP_011916905.1, 262 aa)
- Tmk, Thymidylate kinase (COG0125; EC 2.7.4.9): CSAC_RS03730 (WP_049754828.1, 207 aa)
Not found in this genome: Dcd (COG0717), Dut2 (COG4508), ThyA (COG0207)

Pathway or system: Thymidylate biosynthesis.
